# enhanced S-cone syndrome 1

Organism: Mus musculus
Source: Rat Genome Database disease ontology annotations
Evidence codes: ISO sequence orthology

A retinal disease that is characterized by increased sensitivity to blue light; perception of blue light is mediated by what is normally the least populous cone photoreceptor subtype, the S (short wavelength, blue) cones and suffer visual loss, with night blindness occurring from early in life, varying degrees of L (long, red)- and M (middle, green)-cone vision, and retinal degeneration that has material basis in homozygous or compound heterozygous mutation in the nuclear receptor gene NR2E3 on chromosome 15q23.

Genes annotated directly (1):
- Nr2e3 (nuclear receptor subfamily 2, group E, member 3): ISO from OMIM; ISO from ClinVar PMID:10655056

Identifier: DOID:0061231
Synonyms: ESCS1
Parent terms: is a enhanced S-cone syndrome
